Organism: Physcomitrium patens. PlantSEED functional roles with their genes and reactions; genes were assigned by protein similarity to curated Arabidopsis enzymes.

ATP synthase beta chain (EC 3.6.3.14)
  genes: Phpat.006G014800.1, Phpat.005G096500.1, Phpat.005G096600.1
  ADP [inside] + Phosphate [inside] + 4 H+ [outside] <=> H2O [inside] + ATP [inside] + 3 H+ [inside]
ATP synthase delta' chain (EC 3.6.3.14)
  genes: Phpat.013G038200.1, Phpat.026G047600.1, Phpat.004G118300.1
  ADP [inside] + Phosphate [inside] + 4 H+ [outside] <=> H2O [inside] + ATP [inside] + 3 H+ [inside]
ATP synthase epsilon chain (EC 3.6.3.14)
  genes: Phpat.001G041800.1, Phpat.002G104100.1, Phpat.001G047700.1
  ADP [inside] + Phosphate [inside] + 4 H+ [outside] <=> H2O [inside] + ATP [inside] + 3 H+ [inside]
ATP synthase gamma chain (EC 3.6.3.14)
  genes: Phpat.019G040200.1, Phpat.018G028000.1, Phpat.019G019400.1, Phpat.021G042000.1
  ADP [inside] + Phosphate [inside] + 4 H+ [outside] <=> H2O [inside] + ATP [inside] + 3 H+ [inside]

PlantSEED subsystem: F0F1-type ATP synthase (mitochondrial).
Class: Energy; Nucleic acids